Selenocompound metabolism - Virgibacillus salidurans
KEGG pathway vik00450
Organism: Virgibacillus salidurans (Prokaryotes > Bacteria > Bacilli > Virgibacillus)
The steps and any description are KEGG's general ones. This genome's genes are matched to them by orthology.
Class: Metabolism > Metabolism of other amino acids

[Reactions]
  L-Selenocysteine => L-Alanine + Hydrogen selenide. L-Selenocysteine + Reduced acceptor <=> Hydrogen selenide + L-Alanine + Acceptor (R03599, EC 4.4.1.16). Catalysed by cysteine desulfurase / selenocysteine lyase: KFZ58_12375.
  Selenate => Adenylyl selenate. ATP + Selenate <=> Diphosphate + Adenylyl selenate (R04929, EC 2.7.7.4). Catalysed by sulfate adenylyltransferase: sat (KFZ58_07625).
  L-Selenocysteine => L-Selenocystathionine. O-Phosphorylhomoserine + L-Selenocysteine <=> L-Selenocystathionine + Orthophosphate (R04944, EC 2.5.1.48). Catalysed by cystathionine gamma-synthase: KFZ58_06200.
  L-Selenocystathionine => Selenohomocysteine. L-Selenocystathionine + H2O <=> Selenohomocysteine + Ammonia + Pyruvate (R04941, EC 4.4.1.13). Catalysed by cysteine-S-conjugate beta-lyase: metC (KFZ58_07570); cysteine-S-conjugate beta-lyase: KFZ58_12065.
  L-Selenomethionine => Methaneselenol. L-Selenomethionine + H2O <=> Methaneselenol + Ammonia + 2-Oxobutanoate (R04770, EC 4.4.1.11). Catalysed by methionine-gamma-lyase: megL (KFZ58_17285).
  L-Selenomethionine => Selenomethionyl-tRNA(Met). ATP + L-Selenomethionine + tRNA(Met) <=> AMP + Diphosphate + Selenomethionyl-tRNA(Met) (R04773, EC 6.1.1.10). Catalysed by methionyl-tRNA synthetase: metG (KFZ58_00335).
  L-Selenocysteine => L-Selenocystathionine. O-Succinyl-L-homoserine + L-Selenocysteine <=> L-Selenocystathionine + Succinate (R04946, EC 2.5.1.48). Catalysed by cystathionine gamma-synthase: KFZ58_06200.
  Selenite => Hydrogen selenide. Hydrogen selenide + 3 NADP+ + 3 H2O <=> Selenite + 3 NADPH + 5 H+ (R03596, EC 1.8.1.9). Catalysed by thioredoxin reductase (NADPH): trxB (KFZ58_12920).
  Methylselenic acid => Methaneselenol. 2 NADPH + 2 H+ + Methylselenic acid <=> 2 NADP+ + 2 H2O + Methaneselenol (R09372, EC 1.8.1.9). Catalysed by thioredoxin reductase (NADPH): trxB.
